A KEGG organism pathway
Organism: Phyllopteryx taeniolatus (common seadragon) (Eukaryotes > Animals > Fishes > other Teleostei)
Derived from the reference map by orthology, which does not show that the pathway is active here.

Reactions
- Malonyl-[acp] methyl ester => 3-Ketoglutaryl-[acp] methyl ester. Malonyl-[acp] methyl ester + Malonyl-[acyl-carrier protein] <=> 3-Ketoglutaryl-[acp] methyl ester + CO2 + Acyl-carrier protein (R10115, EC 2.3.1.179). Catalysed by 3-oxoacyl-[acyl-carrier-protein] synthase II: oxsm (133470842).
- Glutaryl-[acp] methyl ester => 3-Ketopimeloyl-[acp] methyl ester. Glutaryl-[acp] methyl ester + Malonyl-[acyl-carrier protein] <=> 3-Ketopimeloyl-[acp] methyl ester + CO2 + Acyl-carrier protein (R10119, EC 2.3.1.179). Catalysed by 3-oxoacyl-[acyl-carrier-protein] synthase II: oxsm.
- Biotin => Biotinyl-5'-AMP. ATP + Biotin <=> Diphosphate + Biotinyl-5'-AMP (R01074, EC 6.3.4.10, 6.3.4.11, 6.3.4.15, 6.3.4.9). Catalysed by biotin---protein ligase: hlcs (133467365).
- Biotinyl-5'-AMP => Holo-[carboxylase]. Biotinyl-5'-AMP + Apo-[carboxylase] <=> AMP + Holo-[carboxylase] (R05145, EC 6.3.4.10, 6.3.4.11, 6.3.4.15, 6.3.4.9). Catalysed by biotin---protein ligase: hlcs.
- Biocytin => L-Lysine + Biotin. Biocytin + H2O <=> Biotin + L-Lysine (R01077, EC 3.5.1.12). Catalysed by biotinidase: btd (133471163).

Name of this pathway: Biotin metabolism - Phyllopteryx taeniolatus (common seadragon)
KEGG pathway ptao00780
Class: Metabolism > Metabolism of cofactors and vitamins
